Glycerophospholipid metabolism in Zygosaccharomyces rouxii (part 8 of 8)
Subsystem of ecModel_batch (Yeast-Species-GEMs, ec_Zygosaccharomyces_rouxii_GEM), a genome-scale metabolic model of Zygosaccharomyces rouxii. It holds 887 reactions and 34 genes.

777. MLCL (1-18:1, 2-16:1, 4-18:1):PC (1-18:0, 2-18:1) acyltransferase, mitochondrial membrane (reversible), EC 2.3.1.23
   1-acylglycerophosphocholine (18:0) + cardiolipin (1-18:1, 2-16:1, 3-18:1, 4-18:1) => monolysocardiolipin (1-18:1, 2-16:1, 4-18:1) + phosphatidylcholine (1-18:0, 2-18:1)  (mitochondrial membrane)
   Genes: C5DQZ6_ZYGRC

778. MLCL (1-18:1, 2-16:1, 4-18:1):PC (1-18:1, 2-18:1) acyltransferase, mitochondrial membrane, EC 2.3.1.23
   monolysocardiolipin (1-18:1, 2-16:1, 4-18:1) + phosphatidylcholine (1-18:1, 2-18:1) => 1-acylglycerophosphocholine (18:1) + cardiolipin (1-18:1, 2-16:1, 3-18:1, 4-18:1)  (mitochondrial membrane)
   Genes: C5DQZ6_ZYGRC

779. MLCL (1-16:0, 2-18:1, 4-18:1):PC (1-18:1, 2-16:1) acyltransferase, mitochondrial membrane (reversible), EC 2.3.1.23
   cardiolipin (1-16:0, 2-18:1, 3-16:1, 4-18:1) + 1-acylglycerophosphocholine (18:1) => monolysocardiolipin (1-16:0, 2-18:1, 4-18:1) + phosphatidylcholine (1-18:1, 2-16:1)  (mitochondrial membrane)
   Genes: C5DQZ6_ZYGRC

780. MLCL (1-16:0, 2-18:1, 4-18:1):PC (1-16:0, 2-16:1) acyltransferase, mitochondrial membrane, EC 2.3.1.23
   monolysocardiolipin (1-16:0, 2-18:1, 4-18:1) + phosphatidylcholine (1-16:0, 2-16:1) => cardiolipin (1-16:0, 2-18:1, 3-16:1, 4-18:1) + 1-acylglycerophosphocholine (16:0)  (mitochondrial membrane)
   Genes: C5DQZ6_ZYGRC

781. CL (1-16:0, 2-18:1, 3-16:1, 4-18:1) phospholipase (1-position), mitochondrial membrane, EC 3.5.1.-
   H2O + cardiolipin (1-16:0, 2-18:1, 3-16:1, 4-18:1) => H+ + palmitate + monolysocardiolipin (2-18:1, 3-16:1, 4-18:1)  (mitochondrial membrane)
   Genes: C5DT80_ZYGRC

782. MLCL (1-16:0, 2-18:1, 4-18:1):PC (1-16:0, 2-16:1) acyltransferase, mitochondrial membrane (reversible), EC 2.3.1.23
   cardiolipin (1-16:0, 2-18:1, 3-16:1, 4-18:1) + 1-acylglycerophosphocholine (16:0) => monolysocardiolipin (1-16:0, 2-18:1, 4-18:1) + phosphatidylcholine (1-16:0, 2-16:1)  (mitochondrial membrane)
   Genes: C5DQZ6_ZYGRC

783. MLCL (1-16:0, 2-18:1, 4-18:1):PC (1-16:1, 2-16:1) acyltransferase, mitochondrial membrane, EC 2.3.1.23
   monolysocardiolipin (1-16:0, 2-18:1, 4-18:1) + phosphatidylcholine (1-16:1, 2-16:1) => cardiolipin (1-16:0, 2-18:1, 3-16:1, 4-18:1) + 1-acylglycerophosphocholine (16:1)  (mitochondrial membrane)
   Genes: C5DQZ6_ZYGRC

784. MLCL (1-16:0, 2-18:1, 4-18:1):PC (1-16:1, 2-16:1) acyltransferase, mitochondrial membrane (reversible), EC 2.3.1.23
   cardiolipin (1-16:0, 2-18:1, 3-16:1, 4-18:1) + 1-acylglycerophosphocholine (16:1) => monolysocardiolipin (1-16:0, 2-18:1, 4-18:1) + phosphatidylcholine (1-16:1, 2-16:1)  (mitochondrial membrane)
   Genes: C5DQZ6_ZYGRC

785. MLCL (1-16:0, 2-18:1, 4-18:1):PC (1-18:0, 2-16:1) acyltransferase, mitochondrial membrane, EC 2.3.1.23
   monolysocardiolipin (1-16:0, 2-18:1, 4-18:1) + phosphatidylcholine (1-18:0, 2-16:1) => cardiolipin (1-16:0, 2-18:1, 3-16:1, 4-18:1) + 1-acylglycerophosphocholine (18:0)  (mitochondrial membrane)
   Genes: C5DQZ6_ZYGRC

786. MLCL (1-16:0, 2-18:1, 4-18:1):PC (1-18:0, 2-16:1) acyltransferase, mitochondrial membrane (reversible), EC 2.3.1.23
   cardiolipin (1-16:0, 2-18:1, 3-16:1, 4-18:1) + 1-acylglycerophosphocholine (18:0) => monolysocardiolipin (1-16:0, 2-18:1, 4-18:1) + phosphatidylcholine (1-18:0, 2-16:1)  (mitochondrial membrane)
   Genes: C5DQZ6_ZYGRC

787. MLCL (1-16:0, 2-18:1, 4-18:1):PC (1-18:1, 2-16:1) acyltransferase, mitochondrial membrane, EC 2.3.1.23
   monolysocardiolipin (1-16:0, 2-18:1, 4-18:1) + phosphatidylcholine (1-18:1, 2-16:1) => cardiolipin (1-16:0, 2-18:1, 3-16:1, 4-18:1) + 1-acylglycerophosphocholine (18:1)  (mitochondrial membrane)
   Genes: C5DQZ6_ZYGRC

788. MLCL (1-16:0, 2-18:1, 4-18:1):PC (1-18:1, 2-18:1) acyltransferase, mitochondrial membrane (reversible), EC 2.3.1.23
   1-acylglycerophosphocholine (18:1) + cardiolipin (1-16:0, 2-18:1, 3-18:1, 4-18:1) => monolysocardiolipin (1-16:0, 2-18:1, 4-18:1) + phosphatidylcholine (1-18:1, 2-18:1)  (mitochondrial membrane)
   Genes: C5DQZ6_ZYGRC

789. MLCL (1-16:0, 2-18:1, 4-18:1):PC (1-16:0, 2-18:1) acyltransferase, mitochondrial membrane, EC 2.3.1.23
   monolysocardiolipin (1-16:0, 2-18:1, 4-18:1) + phosphatidylcholine (1-16:0, 2-18:1) => 1-acylglycerophosphocholine (16:0) + cardiolipin (1-16:0, 2-18:1, 3-18:1, 4-18:1)  (mitochondrial membrane)
   Genes: C5DQZ6_ZYGRC

790. MLCL (1-18:0, 2-16:1, 4-18:1):PC (1-16:0, 2-18:1) acyltransferase, mitochondrial membrane (reversible), EC 2.3.1.23
   1-acylglycerophosphocholine (16:0) + cardiolipin (1-18:0, 2-16:1, 3-18:1, 4-18:1) => monolysocardiolipin (1-18:0, 2-16:1, 4-18:1) + phosphatidylcholine (1-16:0, 2-18:1)  (mitochondrial membrane)
   Genes: C5DQZ6_ZYGRC

791. MLCL (1-18:1, 2-16:1, 4-18:1):PC (1-16:0, 2-18:1) acyltransferase, mitochondrial membrane (reversible), EC 2.3.1.23
   1-acylglycerophosphocholine (16:0) + cardiolipin (1-18:1, 2-16:1, 3-18:1, 4-18:1) => monolysocardiolipin (1-18:1, 2-16:1, 4-18:1) + phosphatidylcholine (1-16:0, 2-18:1)  (mitochondrial membrane)
   Genes: C5DQZ6_ZYGRC

792. MLCL (1-16:0, 2-18:1, 4-18:1):PC (1-16:0, 2-18:1) acyltransferase, mitochondrial membrane (reversible), EC 2.3.1.23
   1-acylglycerophosphocholine (16:0) + cardiolipin (1-16:0, 2-18:1, 3-18:1, 4-18:1) => monolysocardiolipin (1-16:0, 2-18:1, 4-18:1) + phosphatidylcholine (1-16:0, 2-18:1)  (mitochondrial membrane)
   Genes: C5DQZ6_ZYGRC

793. MLCL (1-16:0, 2-18:1, 4-18:1):PC (1-16:1, 2-18:1) acyltransferase, mitochondrial membrane, EC 2.3.1.23
   monolysocardiolipin (1-16:0, 2-18:1, 4-18:1) + phosphatidylcholine (1-16:1, 2-18:1) => 1-acylglycerophosphocholine (16:1) + cardiolipin (1-16:0, 2-18:1, 3-18:1, 4-18:1)  (mitochondrial membrane)
   Genes: C5DQZ6_ZYGRC

794. MLCL (1-18:0, 2-16:1, 4-18:1):PC (1-16:1, 2-18:1) acyltransferase, mitochondrial membrane (reversible), EC 2.3.1.23
   1-acylglycerophosphocholine (16:1) + cardiolipin (1-18:0, 2-16:1, 3-18:1, 4-18:1) => monolysocardiolipin (1-18:0, 2-16:1, 4-18:1) + phosphatidylcholine (1-16:1, 2-18:1)  (mitochondrial membrane)
   Genes: C5DQZ6_ZYGRC

795. MLCL (1-16:1, 2-18:1, 4-18:1):PC (1-16:1, 2-18:1) acyltransferase, mitochondrial membrane, EC 2.3.1.23
   monolysocardiolipin (1-16:1, 2-18:1, 4-18:1) + phosphatidylcholine (1-16:1, 2-18:1) => 1-acylglycerophosphocholine (16:1) + cardiolipin (1-16:1, 2-18:1, 3-18:1, 4-18:1)  (mitochondrial membrane)
   Genes: C5DQZ6_ZYGRC

796. MLCL (1-18:1, 2-16:1, 4-18:1):PC (1-16:1, 2-18:1) acyltransferase, mitochondrial membrane (reversible), EC 2.3.1.23
   1-acylglycerophosphocholine (16:1) + cardiolipin (1-18:1, 2-16:1, 3-18:1, 4-18:1) => monolysocardiolipin (1-18:1, 2-16:1, 4-18:1) + phosphatidylcholine (1-16:1, 2-18:1)  (mitochondrial membrane)
   Genes: C5DQZ6_ZYGRC

797. MLCL (1-16:0, 2-18:1, 4-18:1):PC (1-16:1, 2-18:1) acyltransferase, mitochondrial membrane (reversible), EC 2.3.1.23
   1-acylglycerophosphocholine (16:1) + cardiolipin (1-16:0, 2-18:1, 3-18:1, 4-18:1) => monolysocardiolipin (1-16:0, 2-18:1, 4-18:1) + phosphatidylcholine (1-16:1, 2-18:1)  (mitochondrial membrane)
   Genes: C5DQZ6_ZYGRC

798. MLCL (1-16:0, 2-18:1, 4-18:1):PC (1-18:1, 2-18:1) acyltransferase, mitochondrial membrane, EC 2.3.1.23
   monolysocardiolipin (1-16:0, 2-18:1, 4-18:1) + phosphatidylcholine (1-18:1, 2-18:1) => 1-acylglycerophosphocholine (18:1) + cardiolipin (1-16:0, 2-18:1, 3-18:1, 4-18:1)  (mitochondrial membrane)
   Genes: C5DQZ6_ZYGRC

799. MLCL (1-16:1, 2-18:1, 4-18:1):PC (1-18:1, 2-18:1) acyltransferase, mitochondrial membrane (reversible), EC 2.3.1.23
   1-acylglycerophosphocholine (18:1) + cardiolipin (1-16:1, 2-18:1, 3-18:1, 4-18:1) => monolysocardiolipin (1-16:1, 2-18:1, 4-18:1) + phosphatidylcholine (1-18:1, 2-18:1)  (mitochondrial membrane)
   Genes: C5DQZ6_ZYGRC

800. MLCL (1-16:1, 2-18:1, 4-18:1):PC (1-18:1, 2-18:1) acyltransferase, mitochondrial membrane, EC 2.3.1.23
   monolysocardiolipin (1-16:1, 2-18:1, 4-18:1) + phosphatidylcholine (1-18:1, 2-18:1) => 1-acylglycerophosphocholine (18:1) + cardiolipin (1-16:1, 2-18:1, 3-18:1, 4-18:1)  (mitochondrial membrane)
   Genes: C5DQZ6_ZYGRC

801. MLCL (1-16:1, 2-18:1, 4-18:1):PC (1-16:0, 2-18:1) acyltransferase, mitochondrial membrane (reversible), EC 2.3.1.23
   1-acylglycerophosphocholine (16:0) + cardiolipin (1-16:1, 2-18:1, 3-18:1, 4-18:1) => monolysocardiolipin (1-16:1, 2-18:1, 4-18:1) + phosphatidylcholine (1-16:0, 2-18:1)  (mitochondrial membrane)
   Genes: C5DQZ6_ZYGRC

802. MLCL (1-16:1, 2-18:1, 4-18:1):PC (1-16:1, 2-18:1) acyltransferase, mitochondrial membrane (reversible), EC 2.3.1.23
   1-acylglycerophosphocholine (16:1) + cardiolipin (1-16:1, 2-18:1, 3-18:1, 4-18:1) => monolysocardiolipin (1-16:1, 2-18:1, 4-18:1) + phosphatidylcholine (1-16:1, 2-18:1)  (mitochondrial membrane)
   Genes: C5DQZ6_ZYGRC

803. MLCL (1-16:1, 2-18:1, 4-18:1):PC (1-18:0, 2-18:1) acyltransferase, mitochondrial membrane (reversible), EC 2.3.1.23
   1-acylglycerophosphocholine (18:0) + cardiolipin (1-16:1, 2-18:1, 3-18:1, 4-18:1) => monolysocardiolipin (1-16:1, 2-18:1, 4-18:1) + phosphatidylcholine (1-18:0, 2-18:1)  (mitochondrial membrane)
   Genes: C5DQZ6_ZYGRC

804. MLCL (1-16:0, 2-18:1, 4-18:1):PC (1-18:0, 2-18:1) acyltransferase, mitochondrial membrane (reversible), EC 2.3.1.23
   1-acylglycerophosphocholine (18:0) + cardiolipin (1-16:0, 2-18:1, 3-18:1, 4-18:1) => monolysocardiolipin (1-16:0, 2-18:1, 4-18:1) + phosphatidylcholine (1-18:0, 2-18:1)  (mitochondrial membrane)
   Genes: C5DQZ6_ZYGRC

805. CL (1-16:0, 2-16:1, 3-16:0, 4-16:1) phospholipase (3-position), mitochondrial membrane, EC 3.5.1.-
   H2O + cardiolipin (1-16:0, 2-16:1, 3-16:0, 4-16:1) => H+ + palmitate + monolysocardiolipin (1-16:0, 2-16:1, 4-16:1)  (mitochondrial membrane)
   Genes: C5DT80_ZYGRC

806. CL synthase (1-16:0, 2-16:1, 3-16:1, 4-16:1), mitochondrial membrane, EC 2.7.8.41
   CDP-diacylglycerol (1-16:0, 2-16:1) + phosphatidylglycerol (1-16:1, 2-16:1) => H+ + CMP + cardiolipin (1-16:0, 2-16:1, 3-16:1, 4-16:1)  (mitochondrial membrane)
   Genes: C5DXL2_ZYGRC

807. CL synthase (1-16:0, 2-16:1, 3-18:0, 4-16:1), mitochondrial membrane, EC 2.7.8.41
   CDP-diacylglycerol (1-16:0, 2-16:1) + phosphatidylglycerol (1-18:0, 2-16:1) => H+ + CMP + cardiolipin (1-16:0, 2-16:1, 3-18:0, 4-16:1)  (mitochondrial membrane)
   Genes: C5DXL2_ZYGRC

808. CL (1-16:0, 2-16:1, 3-18:0, 4-16:1) phospholipase (1-position), mitochondrial membrane, EC 3.5.1.-
   H2O + cardiolipin (1-16:0, 2-16:1, 3-18:0, 4-16:1) => H+ + palmitate + monolysocardiolipin (2-16:1, 3-18:0, 4-16:1)  (mitochondrial membrane)
   Genes: C5DT80_ZYGRC

809. CL (1-16:0, 2-16:1, 3-18:0, 4-16:1) phospholipase (3-position), mitochondrial membrane, EC 3.5.1.-
   H2O + cardiolipin (1-16:0, 2-16:1, 3-18:0, 4-16:1) => H+ + stearate + monolysocardiolipin (1-16:0, 2-16:1, 4-16:1)  (mitochondrial membrane)
   Genes: C5DT80_ZYGRC

810. CL synthase (1-16:0, 2-16:1, 3-18:1, 4-16:1), mitochondrial membrane, EC 2.7.8.41
   CDP-diacylglycerol (1-16:0, 2-16:1) + phosphatidylglycerol (1-18:1, 2-16:1) => H+ + CMP + cardiolipin (1-16:0, 2-16:1, 3-18:1, 4-16:1)  (mitochondrial membrane)
   Genes: C5DXL2_ZYGRC

811. CL synthase (1-16:0, 2-16:1, 3-16:0, 4-18:1), mitochondrial membrane, EC 2.7.8.41
   CDP-diacylglycerol (1-16:0, 2-16:1) + phosphatidylglycerol (1-16:0, 2-18:1) => H+ + CMP + cardiolipin (1-16:0, 2-16:1, 3-16:0, 4-18:1)  (mitochondrial membrane)
   Genes: C5DXL2_ZYGRC

812. CL (1-16:0, 2-16:1, 3-16:0, 4-18:1) phospholipase (1-position), mitochondrial membrane, EC 3.5.1.-
   H2O + cardiolipin (1-16:0, 2-16:1, 3-16:0, 4-18:1) => H+ + palmitate + monolysocardiolipin (2-16:1, 3-16:0, 4-18:1)  (mitochondrial membrane)
   Genes: C5DT80_ZYGRC

813. CL (1-16:0, 2-16:1, 3-16:0, 4-18:1) phospholipase (3-position), mitochondrial membrane, EC 3.5.1.-
   H2O + cardiolipin (1-16:0, 2-16:1, 3-16:0, 4-18:1) => H+ + palmitate + monolysocardiolipin (1-16:0, 2-16:1, 4-18:1)  (mitochondrial membrane)
   Genes: C5DT80_ZYGRC

814. CL synthase (1-16:0, 2-16:1, 3-16:1, 4-18:1), mitochondrial membrane, EC 2.7.8.41
   CDP-diacylglycerol (1-16:0, 2-16:1) + phosphatidylglycerol (1-16:1, 2-18:1) => H+ + CMP + cardiolipin (1-16:0, 2-16:1, 3-16:1, 4-18:1)  (mitochondrial membrane)
   Genes: C5DXL2_ZYGRC

815. CDP-diacylglycerol synthase (1-16:0, 2-16:1), mitochondrial membrane (reversible), EC 2.7.7.41
   diphosphate + CDP-diacylglycerol (1-16:0, 2-16:1) => phosphatidate (1-16:0, 2-16:1) + CTP + H+  (mitochondrial membrane)
   Genes: C5DPJ6_ZYGRC

816. CDP-diacylglycerol synthase (1-16:1, 2-16:1), mitochondrial membrane, EC 2.7.7.41
   CTP + H+ + phosphatidate (1-16:1, 2-16:1) => diphosphate + CDP-diacylglycerol (1-16:1, 2-16:1)  (mitochondrial membrane)
   Genes: C5DPJ6_ZYGRC

817. CL synthase (1-16:1, 2-16:1, 3-16:0, 4-16:1), mitochondrial membrane, EC 2.7.8.41
   CDP-diacylglycerol (1-16:1, 2-16:1) + phosphatidylglycerol (1-16:0, 2-16:1) => H+ + CMP + cardiolipin (1-16:1, 2-16:1, 3-16:0, 4-16:1)  (mitochondrial membrane)
   Genes: C5DXL2_ZYGRC

818. CL synthase (1-16:1, 2-16:1, 3-16:1, 4-16:1), mitochondrial membrane, EC 2.7.8.41
   CDP-diacylglycerol (1-16:1, 2-16:1) + phosphatidylglycerol (1-16:1, 2-16:1) => H+ + CMP + cardiolipin (1-16:1, 2-16:1, 3-16:1, 4-16:1)  (mitochondrial membrane)
   Genes: C5DXL2_ZYGRC

819. CL synthase (1-16:1, 2-16:1, 3-18:0, 4-16:1), mitochondrial membrane, EC 2.7.8.41
   CDP-diacylglycerol (1-16:1, 2-16:1) + phosphatidylglycerol (1-18:0, 2-16:1) => H+ + CMP + cardiolipin (1-16:1, 2-16:1, 3-18:0, 4-16:1)  (mitochondrial membrane)
   Genes: C5DXL2_ZYGRC

820. CL synthase (1-16:1, 2-16:1, 3-18:1, 4-16:1), mitochondrial membrane, EC 2.7.8.41
   CDP-diacylglycerol (1-16:1, 2-16:1) + phosphatidylglycerol (1-18:1, 2-16:1) => H+ + CMP + cardiolipin (1-16:1, 2-16:1, 3-18:1, 4-16:1)  (mitochondrial membrane)
   Genes: C5DXL2_ZYGRC

821. CL synthase (1-16:1, 2-16:1, 3-16:0, 4-18:1), mitochondrial membrane, EC 2.7.8.41
   CDP-diacylglycerol (1-16:1, 2-16:1) + phosphatidylglycerol (1-16:0, 2-18:1) => H+ + CMP + cardiolipin (1-16:1, 2-16:1, 3-16:0, 4-18:1)  (mitochondrial membrane)
   Genes: C5DXL2_ZYGRC

822. CL synthase (1-16:1, 2-16:1, 3-16:1, 4-18:1), mitochondrial membrane, EC 2.7.8.41
   CDP-diacylglycerol (1-16:1, 2-16:1) + phosphatidylglycerol (1-16:1, 2-18:1) => H+ + CMP + cardiolipin (1-16:1, 2-16:1, 3-16:1, 4-18:1)  (mitochondrial membrane)
   Genes: C5DXL2_ZYGRC

823. CDP-diacylglycerol synthase (1-16:1, 2-16:1), mitochondrial membrane (reversible), EC 2.7.7.41
   diphosphate + CDP-diacylglycerol (1-16:1, 2-16:1) => CTP + H+ + phosphatidate (1-16:1, 2-16:1)  (mitochondrial membrane)
   Genes: C5DPJ6_ZYGRC

824. CDP-diacylglycerol synthase (1-18:0, 2-16:1), mitochondrial membrane, EC 2.7.7.41
   CTP + H+ + phosphatidate (1-18:0, 2-16:1) => diphosphate + CDP-diacylglycerol (1-18:0, 2-16:1)  (mitochondrial membrane)
   Genes: C5DPJ6_ZYGRC

825. CL synthase (1-18:0, 2-16:1, 3-16:0, 4-16:1), mitochondrial membrane, EC 2.7.8.41
   CDP-diacylglycerol (1-18:0, 2-16:1) + phosphatidylglycerol (1-16:0, 2-16:1) => H+ + CMP + cardiolipin (1-18:0, 2-16:1, 3-16:0, 4-16:1)  (mitochondrial membrane)
   Genes: C5DXL2_ZYGRC

826. CL (1-18:0, 2-16:1, 3-16:0, 4-16:1) phospholipase (1-position), mitochondrial membrane, EC 3.5.1.-
   H2O + cardiolipin (1-18:0, 2-16:1, 3-16:0, 4-16:1) => H+ + monolysocardiolipin (2-16:1, 3-16:0, 4-16:1) + stearate  (mitochondrial membrane)
   Genes: C5DT80_ZYGRC

827. CL (1-18:0, 2-16:1, 3-16:0, 4-16:1) phospholipase (3-position), mitochondrial membrane, EC 3.5.1.-
   H2O + cardiolipin (1-18:0, 2-16:1, 3-16:0, 4-16:1) => H+ + palmitate + monolysocardiolipin (1-18:0, 2-16:1, 4-16:1)  (mitochondrial membrane)
   Genes: C5DT80_ZYGRC

828. CL synthase (1-18:0, 2-16:1, 3-16:1, 4-16:1), mitochondrial membrane, EC 2.7.8.41
   CDP-diacylglycerol (1-18:0, 2-16:1) + phosphatidylglycerol (1-16:1, 2-16:1) => H+ + CMP + cardiolipin (1-18:0, 2-16:1, 3-16:1, 4-16:1)  (mitochondrial membrane)
   Genes: C5DXL2_ZYGRC

829. CL synthase (1-18:0, 2-16:1, 3-18:0, 4-16:1), mitochondrial membrane, EC 2.7.8.41
   CDP-diacylglycerol (1-18:0, 2-16:1) + phosphatidylglycerol (1-18:0, 2-16:1) => H+ + CMP + cardiolipin (1-18:0, 2-16:1, 3-18:0, 4-16:1)  (mitochondrial membrane)
   Genes: C5DXL2_ZYGRC

830. CL (1-18:0, 2-16:1, 3-18:0, 4-16:1) phospholipase (1-position), mitochondrial membrane, EC 3.5.1.-
   H2O + cardiolipin (1-18:0, 2-16:1, 3-18:0, 4-16:1) => H+ + monolysocardiolipin (2-16:1, 3-18:0, 4-16:1) + stearate  (mitochondrial membrane)
   Genes: C5DT80_ZYGRC

831. CL (1-18:0, 2-16:1, 3-18:0, 4-16:1) phospholipase (3-position), mitochondrial membrane, EC 3.5.1.-
   H2O + cardiolipin (1-18:0, 2-16:1, 3-18:0, 4-16:1) => H+ + stearate + monolysocardiolipin (1-18:0, 2-16:1, 4-16:1)  (mitochondrial membrane)
   Genes: C5DT80_ZYGRC

832. CL synthase (1-18:0, 2-16:1, 3-18:1, 4-16:1), mitochondrial membrane, EC 2.7.8.41
   CDP-diacylglycerol (1-18:0, 2-16:1) + phosphatidylglycerol (1-18:1, 2-16:1) => H+ + CMP + cardiolipin (1-18:0, 2-16:1, 3-18:1, 4-16:1)  (mitochondrial membrane)
   Genes: C5DXL2_ZYGRC

833. CL synthase (1-18:0, 2-16:1, 3-16:0, 4-18:1), mitochondrial membrane, EC 2.7.8.41
   CDP-diacylglycerol (1-18:0, 2-16:1) + phosphatidylglycerol (1-16:0, 2-18:1) => H+ + CMP + cardiolipin (1-18:0, 2-16:1, 3-16:0, 4-18:1)  (mitochondrial membrane)
   Genes: C5DXL2_ZYGRC

834. CL (1-18:0, 2-16:1, 3-16:0, 4-18:1) phospholipase (1-position), mitochondrial membrane, EC 3.5.1.-
   H2O + cardiolipin (1-18:0, 2-16:1, 3-16:0, 4-18:1) => H+ + monolysocardiolipin (2-16:1, 3-16:0, 4-18:1) + stearate  (mitochondrial membrane)
   Genes: C5DT80_ZYGRC

835. CL (1-18:0, 2-16:1, 3-16:0, 4-18:1) phospholipase (3-position), mitochondrial membrane, EC 3.5.1.-
   H2O + cardiolipin (1-18:0, 2-16:1, 3-16:0, 4-18:1) => H+ + palmitate + monolysocardiolipin (1-18:0, 2-16:1, 4-18:1)  (mitochondrial membrane)
   Genes: C5DT80_ZYGRC

836. CL synthase (1-18:0, 2-16:1, 3-16:1, 4-18:1), mitochondrial membrane, EC 2.7.8.41
   CDP-diacylglycerol (1-18:0, 2-16:1) + phosphatidylglycerol (1-16:1, 2-18:1) => H+ + CMP + cardiolipin (1-18:0, 2-16:1, 3-16:1, 4-18:1)  (mitochondrial membrane)
   Genes: C5DXL2_ZYGRC

837. CDP-diacylglycerol synthase (1-18:0, 2-16:1), mitochondrial membrane (reversible), EC 2.7.7.41
   diphosphate + CDP-diacylglycerol (1-18:0, 2-16:1) => CTP + H+ + phosphatidate (1-18:0, 2-16:1)  (mitochondrial membrane)
   Genes: C5DPJ6_ZYGRC

838. CDP-diacylglycerol synthase (1-18:1, 2-16:1), mitochondrial membrane, EC 2.7.7.41
   CTP + H+ + phosphatidate (1-18:1, 2-16:1) => diphosphate + CDP-diacylglycerol (1-18:1, 2-16:1)  (mitochondrial membrane)
   Genes: C5DPJ6_ZYGRC

839. CL synthase (1-18:1, 2-16:1, 3-16:0, 4-16:1), mitochondrial membrane, EC 2.7.8.41
   CDP-diacylglycerol (1-18:1, 2-16:1) + phosphatidylglycerol (1-16:0, 2-16:1) => H+ + CMP + cardiolipin (1-18:1, 2-16:1, 3-16:0, 4-16:1)  (mitochondrial membrane)
   Genes: C5DXL2_ZYGRC

840. CL synthase (1-18:1, 2-16:1, 3-16:1, 4-16:1), mitochondrial membrane, EC 2.7.8.41
   CDP-diacylglycerol (1-18:1, 2-16:1) + phosphatidylglycerol (1-16:1, 2-16:1) => H+ + CMP + cardiolipin (1-18:1, 2-16:1, 3-16:1, 4-16:1)  (mitochondrial membrane)
   Genes: C5DXL2_ZYGRC

841. CL synthase (1-18:1, 2-16:1, 3-18:0, 4-16:1), mitochondrial membrane, EC 2.7.8.41
   CDP-diacylglycerol (1-18:1, 2-16:1) + phosphatidylglycerol (1-18:0, 2-16:1) => H+ + CMP + cardiolipin (1-18:1, 2-16:1, 3-18:0, 4-16:1)  (mitochondrial membrane)
   Genes: C5DXL2_ZYGRC

842. CL synthase (1-18:1, 2-16:1, 3-18:1, 4-16:1), mitochondrial membrane, EC 2.7.8.41
   CDP-diacylglycerol (1-18:1, 2-16:1) + phosphatidylglycerol (1-18:1, 2-16:1) => H+ + CMP + cardiolipin (1-18:1, 2-16:1, 3-18:1, 4-16:1)  (mitochondrial membrane)
   Genes: C5DXL2_ZYGRC

843. CL synthase (1-18:1, 2-16:1, 3-16:0, 4-18:1), mitochondrial membrane, EC 2.7.8.41
   CDP-diacylglycerol (1-18:1, 2-16:1) + phosphatidylglycerol (1-16:0, 2-18:1) => H+ + CMP + cardiolipin (1-18:1, 2-16:1, 3-16:0, 4-18:1)  (mitochondrial membrane)
   Genes: C5DXL2_ZYGRC

844. CL synthase (1-18:1, 2-16:1, 3-16:1, 4-18:1), mitochondrial membrane, EC 2.7.8.41
   CDP-diacylglycerol (1-18:1, 2-16:1) + phosphatidylglycerol (1-16:1, 2-18:1) => H+ + CMP + cardiolipin (1-18:1, 2-16:1, 3-16:1, 4-18:1)  (mitochondrial membrane)
   Genes: C5DXL2_ZYGRC

845. CDP-diacylglycerol synthase (1-18:1, 2-16:1), mitochondrial membrane (reversible), EC 2.7.7.41
   diphosphate + CDP-diacylglycerol (1-18:1, 2-16:1) => CTP + H+ + phosphatidate (1-18:1, 2-16:1)  (mitochondrial membrane)
   Genes: C5DPJ6_ZYGRC

846. CDP-diacylglycerol synthase (1-16:0, 2-18:1), mitochondrial membrane, EC 2.7.7.41
   CTP + H+ + phosphatidate (1-16:0, 2-18:1) => diphosphate + CDP-diacylglycerol (1-16:0, 2-18:1)  (mitochondrial membrane)
   Genes: C5DPJ6_ZYGRC

847. CL synthase (1-16:0, 2-18:1, 3-16:0, 4-16:1), mitochondrial membrane, EC 2.7.8.41
   CDP-diacylglycerol (1-16:0, 2-18:1) + phosphatidylglycerol (1-16:0, 2-16:1) => H+ + CMP + cardiolipin (1-16:0, 2-18:1, 3-16:0, 4-16:1)  (mitochondrial membrane)
   Genes: C5DXL2_ZYGRC

848. CL (1-16:0, 2-18:1, 3-16:0, 4-16:1) phospholipase (1-position), mitochondrial membrane, EC 3.5.1.-
   H2O + cardiolipin (1-16:0, 2-18:1, 3-16:0, 4-16:1) => H+ + palmitate + monolysocardiolipin (2-18:1, 3-16:0, 4-16:1)  (mitochondrial membrane)
   Genes: C5DT80_ZYGRC

849. CL (1-16:0, 2-18:1, 3-16:0, 4-16:1) phospholipase (3-position), mitochondrial membrane, EC 3.5.1.-
   H2O + cardiolipin (1-16:0, 2-18:1, 3-16:0, 4-16:1) => H+ + palmitate + monolysocardiolipin (1-16:0, 2-18:1, 4-16:1)  (mitochondrial membrane)
   Genes: C5DT80_ZYGRC

850. CL synthase (1-16:0, 2-18:1, 3-16:1, 4-16:1), mitochondrial membrane, EC 2.7.8.41
   CDP-diacylglycerol (1-16:0, 2-18:1) + phosphatidylglycerol (1-16:1, 2-16:1) => H+ + CMP + cardiolipin (1-16:0, 2-18:1, 3-16:1, 4-16:1)  (mitochondrial membrane)
   Genes: C5DXL2_ZYGRC

851. CL synthase (1-16:0, 2-18:1, 3-18:0, 4-16:1), mitochondrial membrane, EC 2.7.8.41
   CDP-diacylglycerol (1-16:0, 2-18:1) + phosphatidylglycerol (1-18:0, 2-16:1) => H+ + CMP + cardiolipin (1-16:0, 2-18:1, 3-18:0, 4-16:1)  (mitochondrial membrane)
   Genes: C5DXL2_ZYGRC

852. CL (1-16:0, 2-18:1, 3-18:0, 4-16:1) phospholipase (1-position), mitochondrial membrane, EC 3.5.1.-
   H2O + cardiolipin (1-16:0, 2-18:1, 3-18:0, 4-16:1) => H+ + palmitate + monolysocardiolipin (2-18:1, 3-18:0, 4-16:1)  (mitochondrial membrane)
   Genes: C5DT80_ZYGRC

853. CL (1-16:0, 2-18:1, 3-18:0, 4-16:1) phospholipase (3-position), mitochondrial membrane, EC 3.5.1.-
   H2O + cardiolipin (1-16:0, 2-18:1, 3-18:0, 4-16:1) => H+ + stearate + monolysocardiolipin (1-16:0, 2-18:1, 4-16:1)  (mitochondrial membrane)
   Genes: C5DT80_ZYGRC

854. CL synthase (1-16:0, 2-18:1, 3-18:1, 4-16:1), mitochondrial membrane, EC 2.7.8.41
   CDP-diacylglycerol (1-16:0, 2-18:1) + phosphatidylglycerol (1-18:1, 2-16:1) => H+ + CMP + cardiolipin (1-16:0, 2-18:1, 3-18:1, 4-16:1)  (mitochondrial membrane)
   Genes: C5DXL2_ZYGRC

855. CL synthase (1-16:0, 2-18:1, 3-16:0, 4-18:1), mitochondrial membrane, EC 2.7.8.41
   CDP-diacylglycerol (1-16:0, 2-18:1) + phosphatidylglycerol (1-16:0, 2-18:1) => H+ + CMP + cardiolipin (1-16:0, 2-18:1, 3-16:0, 4-18:1)  (mitochondrial membrane)
   Genes: C5DXL2_ZYGRC

856. CL (1-16:0, 2-18:1, 3-16:0, 4-18:1) phospholipase (1-position), mitochondrial membrane, EC 3.5.1.-
   H2O + cardiolipin (1-16:0, 2-18:1, 3-16:0, 4-18:1) => H+ + palmitate + monolysocardiolipin (2-18:1, 3-16:0, 4-18:1)  (mitochondrial membrane)
   Genes: C5DT80_ZYGRC

857. CL (1-16:0, 2-18:1, 3-16:0, 4-18:1) phospholipase (3-position), mitochondrial membrane, EC 3.5.1.-
   H2O + cardiolipin (1-16:0, 2-18:1, 3-16:0, 4-18:1) => H+ + palmitate + monolysocardiolipin (1-16:0, 2-18:1, 4-18:1)  (mitochondrial membrane)
   Genes: C5DT80_ZYGRC

858. CL synthase (1-16:0, 2-18:1, 3-16:1, 4-18:1), mitochondrial membrane, EC 2.7.8.41
   CDP-diacylglycerol (1-16:0, 2-18:1) + phosphatidylglycerol (1-16:1, 2-18:1) => H+ + CMP + cardiolipin (1-16:0, 2-18:1, 3-16:1, 4-18:1)  (mitochondrial membrane)
   Genes: C5DXL2_ZYGRC

859. CDP-diacylglycerol synthase (1-16:0, 2-18:1), mitochondrial membrane (reversible), EC 2.7.7.41
   diphosphate + CDP-diacylglycerol (1-16:0, 2-18:1) => CTP + H+ + phosphatidate (1-16:0, 2-18:1)  (mitochondrial membrane)
   Genes: C5DPJ6_ZYGRC

860. CDP-diacylglycerol synthase (1-16:1, 2-18:1), mitochondrial membrane, EC 2.7.7.41
   CTP + H+ + phosphatidate (1-16:1, 2-18:1) => diphosphate + CDP-diacylglycerol (1-16:1, 2-18:1)  (mitochondrial membrane)
   Genes: C5DPJ6_ZYGRC

861. CL synthase (1-16:1, 2-18:1, 3-16:0, 4-16:1), mitochondrial membrane, EC 2.7.8.41
   CDP-diacylglycerol (1-16:1, 2-18:1) + phosphatidylglycerol (1-16:0, 2-16:1) => H+ + CMP + cardiolipin (1-16:1, 2-18:1, 3-16:0, 4-16:1)  (mitochondrial membrane)
   Genes: C5DXL2_ZYGRC

862. CL synthase (1-16:1, 2-18:1, 3-16:1, 4-16:1), mitochondrial membrane, EC 2.7.8.41
   CDP-diacylglycerol (1-16:1, 2-18:1) + phosphatidylglycerol (1-16:1, 2-16:1) => H+ + CMP + cardiolipin (1-16:1, 2-18:1, 3-16:1, 4-16:1)  (mitochondrial membrane)
   Genes: C5DXL2_ZYGRC

863. CL synthase (1-16:1, 2-18:1, 3-18:0, 4-16:1), mitochondrial membrane, EC 2.7.8.41
   CDP-diacylglycerol (1-16:1, 2-18:1) + phosphatidylglycerol (1-18:0, 2-16:1) => H+ + CMP + cardiolipin (1-16:1, 2-18:1, 3-18:0, 4-16:1)  (mitochondrial membrane)
   Genes: C5DXL2_ZYGRC

864. CL synthase (1-16:1, 2-18:1, 3-18:1, 4-16:1), mitochondrial membrane, EC 2.7.8.41
   CDP-diacylglycerol (1-16:1, 2-18:1) + phosphatidylglycerol (1-18:1, 2-16:1) => H+ + CMP + cardiolipin (1-16:1, 2-18:1, 3-18:1, 4-16:1)  (mitochondrial membrane)
   Genes: C5DXL2_ZYGRC

865. CL synthase (1-16:1, 2-18:1, 3-16:0, 4-18:1), mitochondrial membrane, EC 2.7.8.41
   CDP-diacylglycerol (1-16:1, 2-18:1) + phosphatidylglycerol (1-16:0, 2-18:1) => H+ + CMP + cardiolipin (1-16:1, 2-18:1, 3-16:0, 4-18:1)  (mitochondrial membrane)
   Genes: C5DXL2_ZYGRC

866. CL synthase (1-16:1, 2-18:1, 3-16:1, 4-18:1), mitochondrial membrane, EC 2.7.8.41
   CDP-diacylglycerol (1-16:1, 2-18:1) + phosphatidylglycerol (1-16:1, 2-18:1) => H+ + CMP + cardiolipin (1-16:1, 2-18:1, 3-16:1, 4-18:1)  (mitochondrial membrane)
   Genes: C5DXL2_ZYGRC

867. CDP-diacylglycerol synthase (1-16:1, 2-18:1), mitochondrial membrane (reversible), EC 2.7.7.41
   diphosphate + CDP-diacylglycerol (1-16:1, 2-18:1) => CTP + H+ + phosphatidate (1-16:1, 2-18:1)  (mitochondrial membrane)
   Genes: C5DPJ6_ZYGRC

868. phosphatidylglycerolphosphate synthase (1-16:1, 2-18:1), mitochondrial membrane (No1)
   CDP-diacylglycerol (1-16:1, 2-18:1) [mitochondrial membrane] + glycerol 3-phosphate [mitochondrial membrane] + 0.00011871 prot_C5E4B3 [cytoplasm] => H+ [mitochondrial membrane] + CMP [mitochondrial membrane] + 3-(3-sn-phosphatidyl)-sn-glycerol 1-phosphate (1-16:1, 2-18:1) [mitochondrial membrane]
   Genes: C5E4B3_ZYGRC

869. PGP phosphatase (1-16:1, 2-18:1), mitochondrial membrane, EC 3.1.3.27
   3-(3-sn-phosphatidyl)-sn-glycerol 1-phosphate (1-16:1, 2-18:1) + H2O => phosphate + phosphatidylglycerol (1-16:1, 2-18:1)  (mitochondrial membrane)
   Genes: C5DPV8_ZYGRC

870. PG phospholipase C (1-16:1, 2-18:1), mitochondrial membrane, EC 3.1.4.-
   H2O + phosphatidylglycerol (1-16:1, 2-18:1) => H+ + glycerol 3-phosphate + diglyceride (1-16:1, 2-18:1)  (mitochondrial membrane)
   Genes: C5DU25_ZYGRC

871. phosphatidylglycerolphosphate synthase (1-16:0, 2-16:1), mitochondrial membrane (No1)
   CDP-diacylglycerol (1-16:0, 2-16:1) [mitochondrial membrane] + glycerol 3-phosphate [mitochondrial membrane] + 0.00011871 prot_C5E4B3 [cytoplasm] => H+ [mitochondrial membrane] + CMP [mitochondrial membrane] + 3-(3-sn-phosphatidyl)-sn-glycerol 1-phosphate (1-16:0, 2-16:1) [mitochondrial membrane]
   Genes: C5E4B3_ZYGRC

872. PGP phosphatase (1-16:0, 2-16:1), mitochondrial membrane, EC 3.1.3.27
   3-(3-sn-phosphatidyl)-sn-glycerol 1-phosphate (1-16:0, 2-16:1) + H2O => phosphatidylglycerol (1-16:0, 2-16:1) + phosphate  (mitochondrial membrane)
   Genes: C5DPV8_ZYGRC

873. PG phospholipase C (1-16:0, 2-16:1), mitochondrial membrane, EC 3.1.4.-
   H2O + phosphatidylglycerol (1-16:0, 2-16:1) => H+ + glycerol 3-phosphate + diglyceride (1-16:0, 2-16:1)  (mitochondrial membrane)
   Genes: C5DU25_ZYGRC

874. phosphatidylglycerolphosphate synthase (1-16:1, 2-16:1), mitochondrial membrane (No1)
   CDP-diacylglycerol (1-16:1, 2-16:1) [mitochondrial membrane] + glycerol 3-phosphate [mitochondrial membrane] + 0.00011871 prot_C5E4B3 [cytoplasm] => H+ [mitochondrial membrane] + CMP [mitochondrial membrane] + 3-(3-sn-phosphatidyl)-sn-glycerol 1-phosphate (1-16:1, 2-16:1) [mitochondrial membrane]
   Genes: C5E4B3_ZYGRC

875. PGP phosphatase (1-16:1, 2-16:1), mitochondrial membrane, EC 3.1.3.27
   3-(3-sn-phosphatidyl)-sn-glycerol 1-phosphate (1-16:1, 2-16:1) + H2O => phosphate + phosphatidylglycerol (1-16:1, 2-16:1)  (mitochondrial membrane)
   Genes: C5DPV8_ZYGRC

876. PG phospholipase C (1-16:1, 2-16:1), mitochondrial membrane, EC 3.1.4.-
   H2O + phosphatidylglycerol (1-16:1, 2-16:1) => H+ + glycerol 3-phosphate + diglyceride (1-16:1, 2-16:1)  (mitochondrial membrane)
   Genes: C5DU25_ZYGRC

877. phosphatidylglycerolphosphate synthase (1-18:0, 2-16:1), mitochondrial membrane (No1)
   CDP-diacylglycerol (1-18:0, 2-16:1) [mitochondrial membrane] + glycerol 3-phosphate [mitochondrial membrane] + 0.00011871 prot_C5E4B3 [cytoplasm] => H+ [mitochondrial membrane] + CMP [mitochondrial membrane] + 3-(3-sn-phosphatidyl)-sn-glycerol 1-phosphate (1-18:0, 2-16:1) [mitochondrial membrane]
   Genes: C5E4B3_ZYGRC

878. PGP phosphatase (1-18:0, 2-16:1), mitochondrial membrane, EC 3.1.3.27
   3-(3-sn-phosphatidyl)-sn-glycerol 1-phosphate (1-18:0, 2-16:1) + H2O => phosphate + phosphatidylglycerol (1-18:0, 2-16:1)  (mitochondrial membrane)
   Genes: C5DPV8_ZYGRC

879. PG phospholipase C (1-18:0, 2-16:1), mitochondrial membrane, EC 3.1.4.-
   H2O + phosphatidylglycerol (1-18:0, 2-16:1) => H+ + glycerol 3-phosphate + diglyceride (1-18:0, 2-16:1)  (mitochondrial membrane)
   Genes: C5DU25_ZYGRC

880. phosphatidylglycerolphosphate synthase (1-18:1, 2-16:1), mitochondrial membrane (No1)
   CDP-diacylglycerol (1-18:1, 2-16:1) [mitochondrial membrane] + glycerol 3-phosphate [mitochondrial membrane] + 0.00011871 prot_C5E4B3 [cytoplasm] => H+ [mitochondrial membrane] + CMP [mitochondrial membrane] + 3-(3-sn-phosphatidyl)-sn-glycerol 1-phosphate (1-18:1, 2-16:1) [mitochondrial membrane]
   Genes: C5E4B3_ZYGRC

881. PGP phosphatase (1-18:1, 2-16:1), mitochondrial membrane, EC 3.1.3.27
   3-(3-sn-phosphatidyl)-sn-glycerol 1-phosphate (1-18:1, 2-16:1) + H2O => phosphate + phosphatidylglycerol (1-18:1, 2-16:1)  (mitochondrial membrane)
   Genes: C5DPV8_ZYGRC

882. PG phospholipase C (1-18:1, 2-16:1), mitochondrial membrane, EC 3.1.4.-
   H2O + phosphatidylglycerol (1-18:1, 2-16:1) => H+ + glycerol 3-phosphate + diglyceride (1-18:1, 2-16:1)  (mitochondrial membrane)
   Genes: C5DU25_ZYGRC

883. phosphatidylglycerolphosphate synthase (1-16:0, 2-18:1), mitochondrial membrane (No1)
   CDP-diacylglycerol (1-16:0, 2-18:1) [mitochondrial membrane] + glycerol 3-phosphate [mitochondrial membrane] + 0.00011871 prot_C5E4B3 [cytoplasm] => H+ [mitochondrial membrane] + CMP [mitochondrial membrane] + 3-(3-sn-phosphatidyl)-sn-glycerol 1-phosphate (1-16:0, 2-18:1) [mitochondrial membrane]
   Genes: C5E4B3_ZYGRC

884. PGP phosphatase (1-16:0, 2-18:1), mitochondrial membrane, EC 3.1.3.27
   3-(3-sn-phosphatidyl)-sn-glycerol 1-phosphate (1-16:0, 2-18:1) + H2O => phosphate + phosphatidylglycerol (1-16:0, 2-18:1)  (mitochondrial membrane)
   Genes: C5DPV8_ZYGRC

885. PG phospholipase C (1-16:0, 2-18:1), mitochondrial membrane, EC 3.1.4.-
   H2O + phosphatidylglycerol (1-16:0, 2-18:1) => H+ + glycerol 3-phosphate + diglyceride (1-16:0, 2-18:1)  (mitochondrial membrane)
   Genes: C5DU25_ZYGRC

886. glycerol-3-phosphate dehydrogenase (fad) (No1)
   FAD [mitochondrion] + glycerol 3-phosphate [mitochondrion] + 7.6628e-05 prot_C5DSF8 [cytoplasm] => dihydroxyacetone phosphate [mitochondrion] + FADH2 [mitochondrion]
   Genes: C5DSF8_ZYGRC

887. glycerol-3-phosphate dehydrogenase (NAD) (No1)
   dihydroxyacetone phosphate [mitochondrion] + H+ [mitochondrion] + NADH [mitochondrion] + 7.1225e-07 prot_C5DPR1 [cytoplasm] => glycerol 3-phosphate [mitochondrion] + NAD [mitochondrion]
   Genes: ZYRO0A05390g [C5DPR1_ZYGRC]